A KEGG organism pathway
Organism: Erythrobacter mangrovi (Prokaryotes > Bacteria > Alphaproteobacteria > Erythrobacter)
Derived from the reference map by orthology, which does not show that the pathway is active here.

Reaction sequence 1:
(1) 3-Phospho-D-glycerate => 3-Phosphonooxypyruvate. 3-Phospho-D-glycerate + NAD+ <=> 3-Phosphonooxypyruvate + NADH + H+ (R01513, EC 1.1.1.95). Catalysed by D-3-phosphoglycerate dehydrogenase / 2-oxoglutarate reductase: HQR01_01190.
(2) 3-Phosphonooxypyruvate => O-Phospho-L-serine. O-Phospho-L-serine + 2-Oxoglutarate <=> 3-Phosphonooxypyruvate + L-Glutamate (R04173, EC 2.6.1.52). Catalysed by phosphoserine aminotransferase: HQR01_01195.
(3) O-Phospho-L-serine => L-Serine. O-Phospho-L-serine + H2O <=> L-Serine + Orthophosphate (R00582, EC 3.1.3.3). Catalysed by phosphoserine phosphatase: serB (HQR01_08910).

Further reactions:
* Glycine => L-Serine. 5,10-Methylenetetrahydrofolate + Glycine + H2O <=> Tetrahydrofolate + L-Serine (R00945, EC 2.1.2.1). Catalysed by glycine hydroxymethyltransferase: HQR01_09050.
* 2-Phospho-D-glycerate <=> Phosphoenolpyruvate. 2-Phospho-D-glycerate <=> Phosphoenolpyruvate + H2O (R00658, EC 4.2.1.11). Catalysed by enolase 1/2/3: eno (HQR01_09130).
* Phosphoenolpyruvate => Oxaloacetate. Orthophosphate + Oxaloacetate <=> H2O + Phosphoenolpyruvate + CO2 (R00345, EC 4.1.1.31). Catalysed by phosphoenolpyruvate carboxylase: HQR01_04080.
* Oxaloacetate => (S)-Malate. (S)-Malate + NAD+ <=> Oxaloacetate + NADH + H+ (R00342, EC 1.1.1.37). Catalysed by malate dehydrogenase: mdh (HQR01_11340).
* Acetate <=> Acetyl-CoA. ATP + Acetate + CoA <=> AMP + Diphosphate + Acetyl-CoA (R00235, EC 6.2.1.1). Catalysed by acetyl-CoA synthetase: acs (HQR01_08155).
* (2R)-3-Sulfolactate => 3-Sulfopyruvate. (2R)-3-Sulfolactate + NAD+ <=> 3-Sulfopyruvate + NADH + H+ (R07136, EC 1.1.1.37). Catalysed by malate dehydrogenase: mdh.
* Glycerone phosphate <=> D-Fructose 1,6-bisphosphate. D-Fructose 1,6-bisphosphate <=> Glycerone phosphate + D-Glyceraldehyde 3-phosphate (R01068, EC 4.1.2.13). Catalysed by fructose-bisphosphate aldolase, class I: HQR01_08625.
* D-Fructose 1,6-bisphosphate => D-Fructose 6-phosphate. D-Fructose 1,6-bisphosphate + H2O <=> D-Fructose 6-phosphate + Orthophosphate (R00762, EC 3.1.3.11). Catalysed by fructose-1,6-bisphosphatase II / sedoheptulose-1,7-bisphosphatase: glpX (HQR01_06285).
* L-Serine => 5,10-Methylenetetrahydromethanopterin. L-Serine + 5,6,7,8-Tetrahydromethanopterin <=> 5,10-Methylenetetrahydromethanopterin + Glycine + H2O (R09099, EC 2.1.2.1). Catalysed by glycine hydroxymethyltransferase: HQR01_09050.
* 2-Phospho-D-glycerate <=> 3-Phospho-D-glycerate (R01518, EC 5.4.2.11). Catalysed by 2,3-bisphosphoglycerate-dependent phosphoglycerate mutase: gpmA (HQR01_06075).
* S-(Hydroxymethyl)glutathione => S-Formylglutathione. S-(Hydroxymethyl)glutathione + NAD+ <=> S-Formylglutathione + NADH + H+ (R06983, EC 1.1.1.284). Catalysed by S-(hydroxymethyl)glutathione dehydrogenase / alcohol dehydrogenase: HQR01_03435, HQR01_03945.
* S-Formylglutathione => Formate. S-Formylglutathione + H2O <=> Formate + Glutathione (R00527, EC 3.1.2.12). Catalysed by S-formylglutathione hydrolase: fghA (HQR01_03965).

Compounds on the reference map, across all species:
CO2; Pyruvate; Acetyl-CoA; Acetate; Oxaloacetate; Glycine; Glyoxylate; Formate; L-Serine; Formaldehyde; Phosphoenolpyruvate; L-Tyrosine; D-Fructose 6-phosphate; Tetrahydrofolate; Glycerone phosphate; D-Glyceraldehyde 3-phosphate; Methanol; 5,10-Methylenetetrahydrofolate; (S)-Malate; Hydroxypyruvate; Glycerone; 3-Phospho-D-glycerate; D-Ribulose 5-phosphate; Methylamine; Acetyl phosphate; D-Xylulose 5-phosphate; CO; D-Glycerate; 2-Oxoadipate; D-Fructose 1,6-bisphosphate; Tyramine; Dimethylamine; Trimethylamine; Sulfoacetaldehyde; 2-Phospho-D-glycerate; Methanofuran; Coenzyme F420; Formylmethanofuran; O-Phospho-L-serine; S-Formylglutathione; N-Methyl-L-glutamate; Reduced coenzyme F420; Trimethylamine N-oxide; 5,6,7,8-Tetrahydromethanopterin; 5-Formyl-5,6,7,8-tetrahydromethanopterin; Methane; 3-Phosphonooxypyruvate; Coenzyme M; 2-(Methylthio)ethanesulfonate; 5,10-Methenyltetrahydromethanopterin; L-Malyl-CoA; 5,10-Methylenetetrahydromethanopterin; 5-Methyl-5,6,7,8-tetrahydromethanopterin; Coenzyme B; 5-Amino-6-(1-D-ribitylamino)uracil; Coenzyme M 7-mercaptoheptanoylthreonine-phosphate heterodisulfide; 3-Sulfopyruvate; D-arabino-Hex-3-ulose 6-phosphate; (2R)-O-Phospho-3-sulfolactate; (2R)-3-Sulfolactate; S-(Hydroxymethyl)glutathione; (R)-(Homo)2-citrate; 2-Oxopimelate; 2-Oxosuberate; 7-Oxoheptanoic acid; 7-Mercaptoheptanoic acid; 7-Mercaptoheptanoylthreonine; (-)-threo-Iso(homo)2-citrate; (R)-(Homo)3-citrate; (-)-threo-Iso(homo)3-citrate; 5-Methyl-H4SPT; Tetrahydrosarcinapterin; Coenzyme F420-3; Coenzyme F420-1; Coenzyme F420-0; 7,8-Didemethyl-8-hydroxy-5-deazariboflavin; (2S)-Lactyl-2-diphospho-5'-guanosine; (2S)-2-Phospholactate; cis-(Homo)2-aconitate; cis-(Homo)3-aconitate; gamma-Glutamyltyramine; (5-Formylfuran-3-yl)methyl phosphate; [5-(Aminomethyl)furan-3-yl]methyl phosphate; [5-(Aminomethyl)furan-3-yl]methyl diphosphate; (4-{4-[2-(gamma-L-Glutamylamino)ethyl]phenoxymethyl}furan-2-yl)methanamine; 5-Amino-5-(4-hydroxybenzyl)-6-(D-ribitylimino)-5,6-dihydrouracil; Dehydro coenzyme F420-0; Enolpyruvoyl-2-diphospho-5'-guanosine

The pathway described above: Methane metabolism - Erythrobacter mangrovi
KEGG pathway emv00680
Class: Metabolism > Energy metabolism

Methane is metabolized principally by methanotrophs and methanogens in the global carbon cycle. Methanotrophs consume methane as the only source of carbon, while methanogens produce methane as a metabolic byproduct. Methylotrophs, which are microorganisms that can obtain energy for growth by oxidizing one-carbon compounds, such as methanol and methane, are situated between methanotrophs and methanogens. Methanogens can obtain energy for growth by converting a limited number of substrates to methane under anaerobic conditions. Three types of methanogenic pathways are known: CO2 to methane, methanol to methane, and acetate to methane. Methanogens use 2-mercaptoethanesulfonate (CoM; coenzyme M) as the terminal methyl carrier in methanogenesis and have four enzymes for CoM biosynthesis. Coenzyme B-Coenzyme M heterodisulfide reductase (Hdr), requiring for the final reaction steps of methanogenic pathway, is divided into two types: cytoplasmic HdrABC in most methanogens and membrane-bound HdrED in Methanosarcina species. In methanotrophs and methyltrophs methane is oxidized to form formaldehyde, which is at the diverging point for further oxidation to CO2 for energy source and assimilation for biosynthesis. There are three pathways that convert formaldehyde to C2 or C3 compounds: serine pathway, ribulose monophosphate pathway, and xylulose monophosphate pathway. The first two pathways are found in prokaryotes and the third is found in yeast. As a special case of methylotrophs, various amines can be used as carbon sources in trimethylamine metabolism.

Modules complete in this genome:
* Serine biosynthesis, glycerate-3P => serine (M00020)

Related pathways:
* Glycolysis / Gluconeogenesis; Pentose phosphate pathway; Glycine, serine and threonine metabolism; Lysine biosynthesis; Glyoxylate and dicarboxylate metabolism; Other carbon fixation pathways; Riboflavin metabolism; Folate biosynthesis; Nitrogen metabolism; Sulfur metabolism
